A KEGG organism pathway
Organism: Alteromonas algae (Prokaryotes > Bacteria > other Gammaproteobacteria > Alteromonas)
Projected from a reference pathway through KEGG orthologs, so not all of it need apply to this organism.
Only part of this genome's gene assignments is listed here.

## Reaction sequence 1
1) Phosphoenolpyruvate + CO2 => Oxaloacetate. Orthophosphate + Oxaloacetate <=> H2O + Phosphoenolpyruvate + CO2 (R00345, EC 4.1.1.31). Catalysed by phosphoenolpyruvate carboxylase: ppc (ACOJRU_14780).
2) Oxaloacetate => (S)-Malate. (S)-Malate + NAD+ <=> Oxaloacetate + NADH + H+ (R00342, EC 1.1.1.37). Catalysed by malate dehydrogenase: mdh (ACOJRU_14785).

## Reaction sequence 2 (genes listed for only part of it)
1) CO2 + D-Ribulose 1,5-bisphosphate => 3-Phospho-D-glycerate. Reaction R00024.
2) 3-Phospho-D-glycerate => 3-Phospho-D-glyceroyl phosphate. ATP + 3-Phospho-D-glycerate <=> ADP + 3-Phospho-D-glyceroyl phosphate (R01512, EC 2.7.2.3). Catalysed by phosphoglycerate kinase: ACOJRU_03585.
3) 3-Phospho-D-glyceroyl phosphate => D-Glyceraldehyde 3-phosphate. Reaction R01061 or R01063.
4) D-Glyceraldehyde 3-phosphate <=> Glycerone phosphate (R01015, EC 5.3.1.1). Catalysed by triosephosphate isomerase (TIM): tpiA (ACOJRU_09800).
5) D-Glyceraldehyde 3-phosphate + Glycerone phosphate => D-Fructose 1,6-bisphosphate. D-Fructose 1,6-bisphosphate <=> Glycerone phosphate + D-Glyceraldehyde 3-phosphate (R01068, EC 4.1.2.13). Catalysed by fructose-bisphosphate aldolase, class II: fbaA (ACOJRU_04035).
6) D-Fructose 1,6-bisphosphate => D-Fructose 6-phosphate. Reaction R00762.
7) D-Fructose 6-phosphate + D-Glyceraldehyde 3-phosphate <=> D-Erythrose 4-phosphate + D-Xylulose 5-phosphate (R01067, EC 2.2.1.1). Catalysed by transketolase: tkt (ACOJRU_03575).
8) D-Erythrose 4-phosphate + Glycerone phosphate => Sedoheptulose 1,7-bisphosphate. Sedoheptulose 1,7-bisphosphate <=> Glycerone phosphate + D-Erythrose 4-phosphate (R01829, EC 4.1.2.13). Catalysed by fructose-bisphosphate aldolase, class II: fbaA.
9) From the product of step 7: D-Erythrose 4-phosphate + D-Fructose 6-phosphate => Sedoheptulose 7-phosphate + D-Glyceraldehyde 3-phosphate. Sedoheptulose 7-phosphate + D-Glyceraldehyde 3-phosphate <=> D-Erythrose 4-phosphate + D-Fructose 6-phosphate (R08575, EC 2.2.1.2). Catalysed by transaldolase: tal (ACOJRU_13480).
10) From the product of step 8: Sedoheptulose 1,7-bisphosphate => Sedoheptulose 7-phosphate. Reaction R01845.
11) Sedoheptulose 7-phosphate + D-Glyceraldehyde 3-phosphate <=> D-Ribose 5-phosphate + D-Xylulose 5-phosphate (R01641, EC 2.2.1.1). Catalysed by transketolase: tkt.
12) D-Ribose 5-phosphate <=> D-Ribulose 5-phosphate (R01056, EC 5.3.1.6). Catalysed by ribose 5-phosphate isomerase A: rpiA (ACOJRU_13075).
13) From the product of step 11: D-Xylulose 5-phosphate => D-Ribulose 5-phosphate. Reaction R01529.
14) D-Ribulose 5-phosphate => D-Ribulose 1,5-bisphosphate. Reaction R01523.

Name of this pathway: Carbon fixation in photosynthetic organisms - Alteromonas algae
KEGG pathway aale00710
Class: Metabolism > Energy metabolism

## Modules complete in this genome
CAM (Crassulacean acid metabolism), dark (M00168)
